UDP-alpha-D-xylose biosynthesis in Magnetospirillum fulvum

Class: Nucleotide-sugar biosynthesis. Proteins placed by automatic annotation (unreviewed entries).

Other members. Genes: SAMN04244559_03265 (A0A1H6JMR7)
